Organism: Mediterraneibacter catenae. Proteins placed by automatic annotation (unreviewed entries).

Other members. Genes: efp (FNY66_12820, A0A5M9HYM7)

Pathway: polypeptide chain elongation (protein biosynthesis) in Mediterraneibacter catenae.
